L-valine biosynthesis in Lentzea guizhouensis

Class: Amino-acid biosynthesis. Proteins placed by automatic annotation (unreviewed entries).

Sub-pathway: L-valine from pyruvate
Step 1 of 4: acetolactate synthase (EC 2.2.1.6). Genes: BBK82_02635 (A0A1B2HBN1), BBK82_02630 (A0A1B2HBP8), BBK82_21435 (A0A1B2HKJ1), BBK82_21430 (A0A1B2HYY1)
  2 pyruvate + H(+) = (2S)-2-acetolactate + CO2 [RHEA:25249]
Step 2 of 4: ketol-acid reductoisomerase (NADP(+)) (EC 1.1.1.86); ketol-acid reductoisomerase [NAD(P)(+)] (EC 1.1.1.383). Genes: ilvC (BBK82_21440, A0A1B2HKJ4)
  (2R)-2,3-dihydroxy-3-methylbutanoate + NADP(+) = (2S)-2-acetolactate + NADPH + H(+) [RHEA:22068]
  (2R,3R)-2,3-dihydroxy-3-methylpentanoate + NADP(+) = (S)-2-ethyl-2-hydroxy-3-oxobutanoate + NADPH + H(+) [RHEA:13493]
Step 3 of 4: dihydroxy-acid dehydratase (EC 4.2.1.9). Genes: ilvD (BBK82_21415, A0A1B2HKJ3), ilvD (BBK82_28905, A0A1B2HP52)
  (2R)-2,3-dihydroxy-3-methylbutanoate = 3-methyl-2-oxobutanoate + H2O [RHEA:24809]
  (2R,3R)-2,3-dihydroxy-3-methylpentanoate = (S)-3-methyl-2-oxopentanoate + H2O [RHEA:27694]
Step 4 of 4: branched-chain-amino-acid transaminase (EC 2.6.1.42). Genes: BBK82_02360 (A0A1B2HBJ5)
  L-leucine + 2-oxoglutarate = 4-methyl-2-oxopentanoate + L-glutamate [RHEA:18321]
  L-isoleucine + 2-oxoglutarate = (S)-3-methyl-2-oxopentanoate + L-glutamate [RHEA:24801]
  L-valine + 2-oxoglutarate = 3-methyl-2-oxobutanoate + L-glutamate [RHEA:24813]
